L-leucine biosynthesis in Domibacillus iocasae

Class: Amino-acid biosynthesis. Proteins placed by automatic annotation (unreviewed entries).

Sub-pathway: L-leucine from 3-methyl-2-oxobutanoate
Step 1 of 4: 2-isopropylmalate synthase (EC 2.3.3.13). Genes: leuA (BA724_00700, A0A1E7DU49)
  3-methyl-2-oxobutanoate + acetyl-CoA + H2O = (2S)-2-isopropylmalate + CoA + H(+) [RHEA:21524]
Step 2 of 4: 3-isopropylmalate dehydratase (EC 4.2.1.33). Genes: leuD (BA724_12910, A0A1E7DLK4), leuC (BA724_12915, A0A1E7DLT9), leuD (BA724_09995, A0A1E7DNF5), leuC (BA724_09990, A0A1E7DPI4)
  (2R,3S)-3-isopropylmalate = (2S)-2-isopropylmalate [RHEA:32287]
Step 3 of 4: 3-isopropylmalate dehydrogenase (EC 1.1.1.85). Genes: leuB (BA724_12920, A0A1E7DMR7)
  (2R,3S)-3-isopropylmalate + NAD(+) = 4-methyl-2-oxopentanoate + CO2 + NADH [RHEA:32271]
Step 4 of 4: branched-chain-amino-acid transaminase (EC 2.6.1.42). Genes: BA724_02060 (A0A1E7DSG1)
  L-leucine + 2-oxoglutarate = 4-methyl-2-oxopentanoate + L-glutamate [RHEA:18321]
  L-valine + 2-oxoglutarate = 3-methyl-2-oxobutanoate + L-glutamate [RHEA:24813]
  L-isoleucine + 2-oxoglutarate = (S)-3-methyl-2-oxopentanoate + L-glutamate [RHEA:24801]
